Pathway: Phenylalanine, tyrosine and tryptophan biosynthesis - Anopheles coustani
KEGG pathway acos00400
Organism: Anopheles coustani (Eukaryotes > Animals > Insects > Diptera)
Derived from the reference map by orthology, which does not show that the pathway is active here.
Only part of this genome's gene assignments is listed here.
Class: Metabolism > Amino acid metabolism

[Reactions]
Phenylpyruvate <=> L-Phenylalanine. L-Phenylalanine + 2-Oxoglutarate <=> Phenylpyruvate + L-Glutamate (R00694, EC 2.6.1.1, 2.6.1.5). Catalysed by tyrosine aminotransferase: Tat (131268605); aspartate aminotransferase, cytoplasmic: Got1 (131259696); aspartate aminotransferase, mitochondrial: Got2 (131267507).
3-(4-Hydroxyphenyl)pyruvate <=> L-Tyrosine. L-Tyrosine + 2-Oxoglutarate <=> 3-(4-Hydroxyphenyl)pyruvate + L-Glutamate (R00734, EC 2.6.1.1, 2.6.1.5). Catalysed by tyrosine aminotransferase: Tat; aspartate aminotransferase, cytoplasmic: Got1; aspartate aminotransferase, mitochondrial: Got2.
L-Phenylalanine => L-Tyrosine. Tetrahydrobiopterin + L-Phenylalanine + Oxygen <=> Dihydrobiopterin + L-Tyrosine + H2O (R01795, EC 1.14.16.1). Catalysed by phenylalanine-4-hydroxylase: 131266229.
